Organism: Nonomuraea deserti. Proteins placed by automatic annotation (unreviewed entries).

Member: enoyl-[acyl-carrier-protein] reductase (NADH) (EC 1.3.1.9). Genes: fabI (E1292_17985, A0A4R4VH37)
  a 2,3-saturated acyl-[ACP] + NAD(+) = a (2E)-enoyl-[ACP] + NADH + H(+) [RHEA:10240]

Pathway: mycolic acid biosynthesis (lipid metabolism) in Nonomuraea deserti.
